Organism: Allomicrovenator marinus. Proteins placed by automatic annotation (unreviewed entries).

Other members. Genes: psd (FRD01_04650, A0A5B8XSE2)

Pathway: phosphatidylethanolamine biosynthesis (phospholipid metabolism) in Allomicrovenator marinus.
